A KEGG organism pathway
Organism: Bacillus toyonensis (Prokaryotes > Bacteria > Bacilli > Bacillus)
The steps and any description are KEGG's general ones. This genome's genes are matched to them by orthology.

Reactions
- Succinate + Quinone => Fumarate + Hydroquinone. Quinone + Succinate <=> Hydroquinone + Fumarate (R02164, EC 1.3.5.1). Catalysed by succinate dehydrogenase flavoprotein subunit: Btoyo_1754; succinate dehydrogenase iron-sulfur subunit: Btoyo_1753; succinate dehydrogenase cytochrome b subunit: Btoyo_1755.
- Ubiquinone + NADH + H+ => Ubiquinol + NAD+. Ubiquinone + NADH + H+ + 4 H+ <=> Ubiquinol + NAD+ + 4 H+ (R11945, EC 7.1.1.2). Catalysed by NADH-quinone oxidoreductase subunit A: Btoyo_2504; NADH-quinone oxidoreductase subunit B: Btoyo_2503; NADH-quinone oxidoreductase subunit C: Btoyo_2502; NADH-quinone oxidoreductase subunit D: Btoyo_2501; NADH-quinone oxidoreductase subunit H: Btoyo_2500; NADH-quinone oxidoreductase subunit I: Btoyo_2499; NADH-quinone oxidoreductase subunit J: Btoyo_2498; NADH-quinone oxidoreductase subunit K: Btoyo_2497; NADH-quinone oxidoreductase subunit L: Btoyo_2496; NADH-quinone oxidoreductase subunit M: Btoyo_2495; NADH-quinone oxidoreductase subunit N: Btoyo_2494.

Other genes on the map
- Btoyo_2171: NADH dehydrogenase [K03885; EC 1.6.5.9]
- Btoyo_2301: NADH dehydrogenase [K03885; EC 1.6.5.9]
- Btoyo_4159: Menaquinone-cytochrome C reductase iron-sulfur subunit [K03886; EC 7.1.1.8]
- Btoyo_4160: Menaquinone-cytochrome c reductase, cytochrome B subunit [K03887; EC 7.1.1.8]
- Btoyo_4161: Menaquinone-cytochrome C oxidoreductase, cytochrome C subunit [K03888; EC 7.1.1.8]
- Btoyo_1191: Heme O synthase, protoheme IX farnesyltransferase COX10-CtaB [K02257; EC 2.5.1.141]
- Btoyo_1187: Cytochrome c oxidase, subunit IV [K02277; EC 7.1.1.9]
- Btoyo_1188: Cytochrome c oxidase polypeptide III [K02276; EC 7.1.1.9]
- Btoyo_1189: Cytochrome c oxidase polypeptide I [K02274; EC 7.1.1.9]
- Btoyo_1190: Cytochrome c oxidase polypeptide II [K02275; EC 7.1.1.9]
- Btoyo_1192: Heme A synthase, cytochrome oxidase biogenesis protein Cox15-CtaA [K02259; EC 1.17.99.9]
- Btoyo_3376: AA3-600 quinol oxidase subunit IV [K02829; EC 7.1.1.5]
- Btoyo_3377: AA3-600 quinol oxidase subunit IIII [K02828; EC 7.1.1.5]
- Btoyo_3378: AA3-600 quinol oxidase subunit I [K02827; EC 7.1.1.5]
- Btoyo_3379: AA3-600 quinol oxidase subunit II [K02826; EC 7.1.1.5]
- Btoyo_2036: Cytochrome d ubiquinol oxidase subunit I [K00425; EC 7.1.1.7]
- Btoyo_2428: Cytochrome d ubiquinol oxidase subunit I [K00425; EC 7.1.1.7]
- Btoyo_4516: Cytochrome d ubiquinol oxidase subunit I [K00425; EC 7.1.1.7]
- Btoyo_1223: Cytochrome d ubiquinol oxidase subunit II [K00426; EC 7.1.1.7]
- Btoyo_2037: Cytochrome d ubiquinol oxidase subunit II [K00426; EC 7.1.1.7]
- Btoyo_2429: Cytochrome d ubiquinol oxidase subunit II [K00426; EC 7.1.1.7]
- Btoyo_4517: Cytochrome d ubiquinol oxidase subunit II [K00426; EC 7.1.1.7]
- Btoyo_2511: ATP synthase alpha chain [K02111; EC 7.1.2.2, 7.2.2.1]
- Btoyo_2509: ATP synthase beta chain [K02112; EC 7.1.2.2, 7.2.2.1]
- Btoyo_2510: ATP synthase gamma chain [K02115]
- Btoyo_2512: ATP synthase delta chain [K02113]
- Btoyo_2508: ATP synthase epsilon chain [K02114]
- Btoyo_2515: ATP synthase A chain [K02108]
- Btoyo_2513: ATP synthase B chain [K02109]
- Btoyo_2514: ATP synthase C chain [K02110]
- Btoyo_0109: Manganese-dependent inorganic pyrophosphatase [K15986; EC 3.6.1.1]
- Btoyo_2365: Inorganic pyrophospatase PpaX [K06019; EC 3.6.1.1]
- Btoyo_1237: Polyphosphate kinase [K00937; EC 2.7.4.1]

The pathway described above: Oxidative phosphorylation - Bacillus toyonensis
KEGG pathway bty00190
Class: Metabolism > Energy metabolism

Modules complete in this genome
- Cytochrome bc1 complex respiratory unit (M00151)
- Cytochrome c oxidase, prokaryotes (M00155)
- Cytochrome aa3-600 menaquinol oxidase (M00416)
- F-type ATPase, prokaryotes and chloroplasts (M00157)
